Protein biosynthesis > ribosome biogenesis > small ribosomal subunit (SSU) > SSU proteome > component RPS17
Elaeis guineensis, MapMan bin assignment (PLAZA 5.0)

Identifier: 17.1.3.1.19
Parent bin: Protein biosynthesis > ribosome biogenesis > small ribosomal subunit (SSU) > SSU proteome

Genes assigned to this bin (3):
- p5.00_sc00002_p0470
- p5.00_sc00360_p0007
- p5.00_sc00365_p0006
